Organism: Rattus norvegicus (translated from human by orthology)

Regulation collected from pathway and interaction resources:
A0A0G2JSI8 regulates transcription of [this gene product] [HTRIdb; PMID 20610535]
Binding partners, no direction known: A6J5K6 [HINT, InnateDB, IntAct, Lit-BM-17; PMID 19632990, 21490156]; Crp [InnateDB, SPIKE; PMID 19180241, 17581635]; [this gene product] [HINT, HPRD; PMID 17148457, 17897951, 7686157]

Target: Fcn2
Identifier: P57756
Protein name: Ficolin-2